D-gluconate degradation in Delphinapterus leucas

Class: Carbohydrate acid metabolism. Proteins placed by automatic annotation (unreviewed entries).

Member: gluconokinase (EC 2.7.1.12). Genes: IDNK (A0A2Y9LYU4)
  D-gluconate + ATP = 6-phospho-D-gluconate + ADP + H(+) [RHEA:19433]
